A KEGG organism pathway
Organism: Streptomyces cyaneochromogenes (Prokaryotes > Bacteria > Actinomycetota > Streptomyces)
Derived from the reference map by orthology, which does not show that the pathway is active here.

Reaction sequence 1
1. L-Glutamate => 4-Aminobutanoate. L-Glutamate <=> 4-Aminobutanoate + CO2 (R00261, EC 4.1.1.15). Catalysed by glutamate decarboxylase: EJ357_26015.
2. 4-Aminobutanoate <=> Succinate semialdehyde. 4-Aminobutanoate + 2-Oxoglutarate <=> Succinate semialdehyde + L-Glutamate (R01648, EC 2.6.1.19). Catalysed by 4-aminobutyrate aminotransferase: EJ357_38315, EJ357_45665; 4-aminobutyrate aminotransferase / (S)-3-amino-2-methylpropionate transaminase / 5-aminovalerate transaminase: gabT (EJ357_33345).
3. Succinate semialdehyde => Succinate. Succinate semialdehyde + NAD+ + H2O <=> Succinate + NADH + H+ (R00713, EC 1.2.1.16). Catalysed by succinate-semialdehyde dehydrogenase / glutarate-semialdehyde dehydrogenase: EJ357_06540, EJ357_28200, EJ357_45675. Alternatively: Succinate semialdehyde + NADP+ + H2O <=> Succinate + NADPH + H+ (R00714, EC 1.2.1.16, 1.2.1.79). Catalysed by succinate-semialdehyde dehydrogenase / glutarate-semialdehyde dehydrogenase: EJ357_06540, EJ357_28200, EJ357_45675.

Reaction sequence 2 (genes listed for only part of it)
1. Acetyl-CoA <=> Acetoacetyl-CoA. 2 Acetyl-CoA <=> CoA + Acetoacetyl-CoA (R00238, EC 2.3.1.9). Catalysed by acetyl-CoA C-acetyltransferase: EJ357_05930, EJ357_18600, EJ357_31730, EJ357_40385, EJ357_44130.
2. Acetoacetyl-CoA + Acetyl-CoA => (S)-3-Hydroxy-3-methylglutaryl-CoA. Reaction R01978. No gene is listed for this step.
3. (S)-3-Hydroxy-3-methylglutaryl-CoA => Acetoacetate + Acetyl-CoA. (S)-3-Hydroxy-3-methylglutaryl-CoA <=> Acetyl-CoA + Acetoacetate (R01360, EC 4.1.3.4). Catalysed by hydroxymethylglutaryl-CoA lyase: EJ357_16780.
4. Acetoacetate <=> (R)-3-Hydroxybutanoate. (R)-3-Hydroxybutanoate + NAD+ <=> Acetoacetate + NADH + H+ (R01361, EC 1.1.1.30). Catalysed by 3-hydroxybutyrate dehydrogenase: EJ357_42005.
5. From the product of step 3: Acetoacetate => Acetone. Reaction R01366. No gene is listed for this step.

Further reactions
Acetoacetate <=> Acetoacetyl-CoA. Succinyl-CoA + Acetoacetate <=> Succinate + Acetoacetyl-CoA (R00410, EC 2.8.3.5). Catalysed by 3-oxoacid CoA-transferase subunit A: EJ357_05995, EJ357_40215; 3-oxoacid CoA-transferase subunit B: EJ357_05990, EJ357_40210.
Acetoacetate => Acetoacetyl-CoA. ATP + Acetoacetate + CoA <=> AMP + Diphosphate + Acetoacetyl-CoA (R01357, EC 6.2.1.16). Catalysed by acetoacetyl-CoA synthetase: EJ357_07680, EJ357_34855.
Propan-2-ol <=> Acetone. Propan-2-ol + NAD+ <=> Acetone + NADH + H+ (R10703, EC 1.1.1.-). Catalysed by alcohol dehydrogenase: EJ357_34645, EJ357_43385, EJ357_43560; NAD+-dependent secondary alcohol dehydrogenase Adh1: EJ357_00835.
Succinate <=> Fumarate. Quinone + Succinate <=> Hydroquinone + Fumarate (R02164, EC 1.3.5.1). Catalysed by succinate dehydrogenase flavoprotein subunit: EJ357_04360, EJ357_04600, EJ357_28755, EJ357_30115; succinate dehydrogenase iron-sulfur subunit: EJ357_04595, EJ357_28750, EJ357_30110; succinate dehydrogenase cytochrome b subunit: EJ357_04605, sdhC (EJ357_28765); succinate dehydrogenase membrane anchor subunit: EJ357_28760.
Pyruvate => (S)-2-Acetolactate. (S)-2-Acetolactate + CO2 <=> 2 Pyruvate (R00226, EC 2.2.1.6). Catalysed by acetolactate synthase I/II/III large subunit: EJ357_16725, EJ357_32455; acetolactate synthase I/III small subunit: ilvN (EJ357_32460).
(R)-Acetoin <=> (R,R)-Butane-2,3-diol. (R,R)-Butane-2,3-diol + NAD+ <=> (R)-Acetoin + NADH + H+ (R02946, EC 1.1.1.4). Catalysed by (R,R)-butanediol dehydrogenase / meso-butanediol dehydrogenase / diacetyl reductase: EJ357_45950.
Diacetyl => (R)-Acetoin. (R)-Acetoin + NAD+ <=> Diacetyl + NADH + H+ (R02855, EC 1.1.1.303). Catalysed by (R,R)-butanediol dehydrogenase / meso-butanediol dehydrogenase / diacetyl reductase: EJ357_45950.
Pyruvate => Acetyl-CoA. 2 Reduced ferredoxin + Acetyl-CoA + CO2 + 2 H+ <=> 2 Oxidized ferredoxin + Pyruvate + CoA (R01196, EC 1.2.7.1, 1.2.7.11). Catalysed by pyruvate ferredoxin oxidoreductase alpha subunit: porA (EJ357_43640); pyruvate ferredoxin oxidoreductase beta subunit: EJ357_43635; pyruvate ferredoxin oxidoreductase gamma subunit: EJ357_43645; 2-oxoglutarate/2-oxoacid ferredoxin oxidoreductase subunit alpha: EJ357_27340; 2-oxoglutarate/2-oxoacid ferredoxin oxidoreductase subunit beta: EJ357_27335.
Butanoyl-CoA => Crotonoyl-CoA. Butanoyl-CoA + FAD <=> FADH2 + Crotonoyl-CoA (R01175, EC 1.3.8.1). Catalysed by butyryl-CoA dehydrogenase: EJ357_09645.
Crotonoyl-CoA <=> (S)-3-Hydroxybutanoyl-CoA. (S)-3-Hydroxybutanoyl-CoA <=> Crotonoyl-CoA + H2O (R03026, EC 4.2.1.17). Catalysed by enoyl-CoA hydratase: EJ357_32155; 3-hydroxyacyl-CoA dehydrogenase / enoyl-CoA hydratase / 3-hydroxybutyryl-CoA epimerase: EJ357_40390.
(S)-3-Hydroxybutanoyl-CoA <=> Acetoacetyl-CoA. (S)-3-Hydroxybutanoyl-CoA + NAD+ <=> Acetoacetyl-CoA + NADH + H+ (R01975, EC 1.1.1.35). Catalysed by 3-hydroxyacyl-CoA dehydrogenase / enoyl-CoA hydratase / 3-hydroxybutyryl-CoA epimerase: EJ357_40390.
(S)-3-Hydroxybutanoyl-CoA <=> Acetoacetyl-CoA. (S)-3-Hydroxybutanoyl-CoA + NADP+ <=> Acetoacetyl-CoA + NADPH + H+ (R01976, EC 1.1.1.157). Catalysed by 3-hydroxybutyryl-CoA dehydrogenase: EJ357_03105, EJ357_08820, EJ357_23525, EJ357_31650, EJ357_38690, EJ357_38770.
(S)-3-Hydroxybutanoyl-CoA <=> (R)-3-Hydroxybutanoyl-CoA (R03276, EC 5.1.2.3). Catalysed by 3-hydroxyacyl-CoA dehydrogenase / enoyl-CoA hydratase / 3-hydroxybutyryl-CoA epimerase: EJ357_40390.
Crotonoyl-CoA => Butanoyl-CoA. Butanoyl-CoA + NADP+ <=> Crotonoyl-CoA + NADPH + H+ (R09738, EC 1.3.1.86). Catalysed by crotonyl-CoA reductase: ccrA (EJ357_38675).
Maleic acid <=> Fumarate (R01087, EC 5.2.1.1). Catalysed by maleate isomerase: EJ357_17010.
meso-2,3-Butanediol <=> (S)-Acetoin. meso-2,3-Butanediol + NAD+ <=> (S)-Acetoin + NADH + H+ (R10504, EC 1.1.1.-). Catalysed by (R,R)-butanediol dehydrogenase / meso-butanediol dehydrogenase / diacetyl reductase: EJ357_45950.

Compounds on the reference map, across all species
Pyruvate; Acetyl-CoA; L-Glutamate; 2-Oxoglutarate; Succinate; Succinyl-CoA; Fumarate; Methanol; Butanoyl-CoA; Acetoacetate; Acetone; Succinate semialdehyde; Butanoic acid; Acetoacetyl-CoA; 4-Aminobutanoate; (S)-3-Hydroxy-3-methylglutaryl-CoA; (R)-Malate; Diacetyl; (R)-Acetoin; Crotonoyl-CoA; 4-Hydroxybutanoic acid; (R)-3-Hydroxybutanoate; (S)-3-Hydroxybutanoyl-CoA; Maleic acid; Butanal; (S)-Acetoin; Propan-2-ol; Vinylacetyl-CoA; Glutaconyl-1-CoA; Butanoylphosphate; 2-Hydroxyglutarate; (R,R)-Butane-2,3-diol; (S,S)-Butane-2,3-diol; 2-Hydroxyglutaryl-CoA; (R)-3-Hydroxybutanoyl-CoA; (R)-3-((R)-3-Hydroxybutanoyloxy)butanoate; (S)-2-Acetolactate; 1-Butanol; Poly-beta-hydroxybutyrate; 3-Butynoate; 3-Butyn-1-al; 3-Butyn-1-ol; 4-Hydroxybutyryl-CoA; Methyl acetate; meso-2,3-Butanediol; Propane; Butane

This pathway is Butanoate metabolism - Streptomyces cyaneochromogenes.
KEGG pathway scya00650
Class: Metabolism > Carbohydrate metabolism

Modules complete in this genome
GABA (gamma-Aminobutyrate) shunt (M00027)

Related pathways
Glycolysis / Gluconeogenesis; Citrate cycle (TCA cycle); Alanine, aspartate and glutamate metabolism; Arginine and proline metabolism; Pyruvate metabolism; Vitamin B6 metabolism; Biosynthesis of type II polyketide backbone
